A KEGG organism pathway
Organism: Campylobacter ureolyticus (Prokaryotes > Bacteria > Campylobacterota > Campylobacter)
Genes are placed on KEGG's reference pathway by orthology. The organism may not use every step.

[Reactions]
3-Hydroxyanthranilate => Cinnavalininate. 2 3-Hydroxyanthranilate + 4 Oxygen <=> Cinnavalininate + 2 Superoxide + 2 Hydrogen peroxide + 2 H+ (R02670, EC 1.11.1.6). Catalysed by catalase: katA (CUREO_0097).
Indole-3-acetaldehyde => Indole-3-acetate. Indole-3-acetaldehyde + NAD+ + H2O <=> Indole-3-acetate + NADH + H+ (R02678, EC 1.2.1.3). Catalysed by aldehyde dehydrogenase (NAD+): CUREO_1291.
3-Indoleacetonitrile => Indole-3-acetate. 3-Indoleacetonitrile + 2 H2O <=> Indole-3-acetate + Ammonia (R03093, EC 3.5.5.1). Catalysed by nitrilase: CUREO_0304.
5-Hydroxyindoleacetaldehyde => 5-Hydroxyindoleacetate. 5-Hydroxyindoleacetaldehyde + NAD+ + H2O <=> 5-Hydroxyindoleacetate + H+ + NADH (R04903, EC 1.2.1.3). Catalysed by aldehyde dehydrogenase (NAD+): CUREO_1291.

This pathway is Tryptophan metabolism - Campylobacter ureolyticus.
KEGG pathway cure00380
Class: Metabolism > Amino acid metabolism
